C.cajan_36390 targets
Cajanus cajan, PlantRegMap

Method: promoter scan with the factor's binding motif, no further support

Genes with the motif in their promoter (378):
C.cajan_02406, C.cajan_17521, C.cajan_00167, C.cajan_36673, C.cajan_35224, C.cajan_25219, C.cajan_02343, C.cajan_13085, C.cajan_46698, C.cajan_39872, C.cajan_23306, C.cajan_40727, C.cajan_20566, C.cajan_10631, C.cajan_45156, C.cajan_01234, C.cajan_23318, C.cajan_12069, C.cajan_30749, C.cajan_06225, C.cajan_40368, C.cajan_11567, C.cajan_02962, C.cajan_13154, C.cajan_20447,
C.cajan_37728, C.cajan_48259, C.cajan_25065, C.cajan_38724, C.cajan_43477, C.cajan_28182, C.cajan_33567, C.cajan_44070, C.cajan_02472, C.cajan_08128, C.cajan_23852, C.cajan_23217, C.cajan_43274, C.cajan_33355, C.cajan_42829, C.cajan_28665, C.cajan_21019, C.cajan_29881, C.cajan_21106, C.cajan_05380, C.cajan_38836, C.cajan_17602, C.cajan_02974, C.cajan_33920, C.cajan_33954,
C.cajan_28276, C.cajan_16359, C.cajan_09212, C.cajan_46834, C.cajan_06776, C.cajan_33843, C.cajan_08437, C.cajan_35808, C.cajan_06779, C.cajan_42040, C.cajan_23812, C.cajan_39785, C.cajan_24654, C.cajan_13086, C.cajan_24423, C.cajan_25828, C.cajan_35693, C.cajan_28338, C.cajan_27566, C.cajan_41120, C.cajan_13554, C.cajan_04304, C.cajan_40588, C.cajan_40407, C.cajan_39342,
C.cajan_00627, C.cajan_27536, C.cajan_25638, C.cajan_32240, C.cajan_40592, C.cajan_10403, C.cajan_05192, C.cajan_29257, C.cajan_36453, C.cajan_10327, C.cajan_20941, C.cajan_26215, C.cajan_18053, C.cajan_19116, C.cajan_23082, C.cajan_20091, C.cajan_05185, C.cajan_41670, C.cajan_14246, C.cajan_17836, C.cajan_42598, C.cajan_16759, C.cajan_14913, C.cajan_14143, C.cajan_21244,
C.cajan_16306, C.cajan_34693, C.cajan_42044, C.cajan_12150, C.cajan_01193, C.cajan_30326, C.cajan_21543, C.cajan_13258, C.cajan_22599, C.cajan_13409, C.cajan_35184, C.cajan_22476, C.cajan_31771, C.cajan_27152, C.cajan_21700, C.cajan_17086, C.cajan_11519, C.cajan_23131, C.cajan_26050, C.cajan_26311, C.cajan_08478, C.cajan_27318, C.cajan_26181, C.cajan_23648, C.cajan_24872,
C.cajan_40137, C.cajan_38799, C.cajan_38958, C.cajan_08755, C.cajan_40033, C.cajan_20536, C.cajan_04361, C.cajan_06377, C.cajan_10362, C.cajan_25324, C.cajan_13065, C.cajan_22443, C.cajan_04117, C.cajan_34964, C.cajan_05754, C.cajan_01864, C.cajan_39531, C.cajan_18246, C.cajan_41118, C.cajan_36347, C.cajan_20465, C.cajan_06794, C.cajan_37546, C.cajan_11275, C.cajan_16878,
C.cajan_10664, C.cajan_43965, C.cajan_24630, C.cajan_37303, C.cajan_44637, C.cajan_33207, C.cajan_44442, C.cajan_21020, C.cajan_33080, C.cajan_32311, C.cajan_19827, C.cajan_00352, C.cajan_29621, C.cajan_38959, C.cajan_05660, C.cajan_29496, C.cajan_13472, C.cajan_08245, C.cajan_16870, C.cajan_12619, C.cajan_13423, C.cajan_04961, C.cajan_37211, C.cajan_28765, C.cajan_17482,
C.cajan_21097, C.cajan_29580, C.cajan_40583, C.cajan_39446, C.cajan_17802, C.cajan_02778, C.cajan_32365, C.cajan_23484, C.cajan_00474, C.cajan_46035, C.cajan_13875, C.cajan_40868, C.cajan_01092, C.cajan_10940, C.cajan_13137, C.cajan_32239, C.cajan_39840, C.cajan_46697, C.cajan_05973, C.cajan_20813, C.cajan_36838, C.cajan_44893, C.cajan_00458, C.cajan_33696, C.cajan_10446,
C.cajan_43682, C.cajan_44470, C.cajan_12308, C.cajan_24006, C.cajan_19850, C.cajan_40878, C.cajan_21577, C.cajan_36220, C.cajan_28224, C.cajan_38946, C.cajan_33591, C.cajan_43544, C.cajan_45510, C.cajan_10085, C.cajan_16727, C.cajan_21810, C.cajan_19086, C.cajan_28483, C.cajan_44017, C.cajan_22295, C.cajan_14213, C.cajan_04719, C.cajan_00777, C.cajan_09741, C.cajan_24558,
C.cajan_00457, C.cajan_42173, C.cajan_20932, C.cajan_41962, C.cajan_37827, C.cajan_28297, C.cajan_44902, C.cajan_29046, C.cajan_15198, C.cajan_28052, C.cajan_46125, C.cajan_20352, C.cajan_38319, C.cajan_39391, C.cajan_36115, C.cajan_34283, C.cajan_09116, C.cajan_42431, C.cajan_40087, C.cajan_17967, C.cajan_24286, C.cajan_26670, C.cajan_00618, C.cajan_33845, C.cajan_45872,
C.cajan_17835, C.cajan_14200, C.cajan_09857, C.cajan_26145, C.cajan_43057, C.cajan_48218, C.cajan_35274, C.cajan_20378, C.cajan_40781, C.cajan_07543, C.cajan_02394, C.cajan_22563, C.cajan_33869, C.cajan_27010, C.cajan_38272, C.cajan_13410, C.cajan_08231, C.cajan_20190, C.cajan_35484, C.cajan_14452, C.cajan_24264, C.cajan_01216, C.cajan_38716, C.cajan_47833, C.cajan_04328,
C.cajan_17803, C.cajan_40817, C.cajan_37082, C.cajan_14658, C.cajan_17295, C.cajan_30459, C.cajan_13530, C.cajan_30688, C.cajan_34239, C.cajan_03399, C.cajan_31915, C.cajan_10482, C.cajan_21295, C.cajan_41674, C.cajan_44924, C.cajan_27580, C.cajan_35941, C.cajan_37625, C.cajan_26157, C.cajan_47108, C.cajan_38835, C.cajan_36348, C.cajan_12428, C.cajan_42053, C.cajan_08086,
C.cajan_17770, C.cajan_15094, C.cajan_16001, C.cajan_39341, C.cajan_12972, C.cajan_02894, C.cajan_22481, C.cajan_03555, C.cajan_07252, C.cajan_38953, C.cajan_46140, C.cajan_03394, C.cajan_18300, C.cajan_46670, C.cajan_34236, C.cajan_45450, C.cajan_39307, C.cajan_46626, C.cajan_28825, C.cajan_18806, C.cajan_04355, C.cajan_14642, C.cajan_18315, C.cajan_07412, C.cajan_21442,
C.cajan_29121, C.cajan_14949, C.cajan_43360, C.cajan_16064, C.cajan_25339, C.cajan_45313, C.cajan_23366, C.cajan_29536, C.cajan_34323, C.cajan_23209, C.cajan_27532, C.cajan_07427, C.cajan_37436, C.cajan_31373, C.cajan_16640, C.cajan_23187, C.cajan_19572, C.cajan_23541, C.cajan_19628, C.cajan_16876, C.cajan_32171, C.cajan_33748, C.cajan_35539, C.cajan_20731, C.cajan_20064,
C.cajan_31346, C.cajan_27147, C.cajan_11234, C.cajan_45418, C.cajan_15954, C.cajan_05806, C.cajan_04194, C.cajan_28965, C.cajan_42627, C.cajan_29990, C.cajan_43832, C.cajan_44137, C.cajan_16739, C.cajan_26812, C.cajan_18922, C.cajan_28347, C.cajan_47424, C.cajan_13923, C.cajan_25621, C.cajan_37876, C.cajan_11190, C.cajan_40858, C.cajan_24093, C.cajan_34094, C.cajan_38643,
C.cajan_41271, C.cajan_32543, C.cajan_27259
